A KEGG organism pathway
Organism: Dermacoccus abyssi (Prokaryotes > Bacteria > Actinomycetota > Dermacoccus)
Genes are placed on KEGG's reference pathway by orthology. The organism may not use every step.

[Reaction sequence 1 (genes listed for only part of it)]
1. Geranylgeranyl diphosphate => Prephytoene diphosphate. 2 Geranylgeranyl diphosphate <=> Diphosphate + Prephytoene diphosphate (R02065, EC 2.5.1.32). Catalysed by 15-cis-phytoene synthase: FV141_01760.
2. Prephytoene diphosphate => 15-cis-Phytoene. Prephytoene diphosphate <=> Diphosphate + 15-cis-Phytoene (R04218, EC 2.5.1.32). Catalysed by 15-cis-phytoene synthase: FV141_01760.
3. 15-cis-Phytoene => 15,9'-dicis-Phytofluene. Reaction R09653. No gene is listed for this step.
4. 15,9'-dicis-Phytofluene => 9,15,9'-tricis-zeta-Carotene. Reaction R09654. No gene is listed for this step.
5. 9,15,9'-tricis-zeta-Carotene => 9,9'-dicis-zeta-Carotene. Reaction R09655. No gene is listed for this step.
6. 9,9'-dicis-zeta-Carotene => 7,9,9'-tricis-Neurosporene. Reaction R09656. No gene is listed for this step.
7. 7,9,9'-tricis-Neurosporene => 7,9,7',9'-tetracis-Lycopene. Reaction R09658. No gene is listed for this step.
8. 7,9,7',9'-tetracis-Lycopene => Lycopene. Reaction R07512. No gene is listed for this step.
9. From the product of step 2: 15-cis-Phytoene => all-trans-Phytofluene. 15-cis-Phytoene + Acceptor <=> all-trans-Phytofluene + Reduced acceptor (R09692, EC 1.3.99.28, 1.3.99.29, 1.3.99.31). Catalysed by phytoene desaturase: crtI (FV141_01795).
10. all-trans-Phytofluene => all-trans-zeta-Carotene. all-trans-Phytofluene + Acceptor <=> all-trans-zeta-Carotene + Reduced acceptor (R04787, EC 1.3.99.28, 1.3.99.29, 1.3.99.31). Catalysed by phytoene desaturase: crtI.
11. all-trans-zeta-Carotene => all-trans-Neurosporene. all-trans-zeta-Carotene + Reduced acceptor + Oxygen <=> all-trans-Neurosporene + 2 H2O + Acceptor (R04798, EC 1.3.99.26, 1.3.99.28, 1.3.99.31). Catalysed by phytoene desaturase: crtI.
12. all-trans-Neurosporene => Lycopene. all-trans-Neurosporene + Reduced acceptor + Oxygen <=> Lycopene + Acceptor + 2 H2O (R04800, EC 1.3.99.26, 1.3.99.31). Catalysed by phytoene desaturase: crtI.

[Reaction sequence 2 (genes listed for only part of it)]
1. Lycopene <=> gamma-Carotene (R05341, EC 5.5.1.19). Catalysed by lycopene beta-cyclase: FV141_01770.
2. gamma-Carotene <=> beta-Carotene (R03824, EC 5.5.1.19). Catalysed by lycopene beta-cyclase: FV141_01770.
3. beta-Carotene => beta-Cryptoxanthin. Reaction R07558. No gene is listed for this step.
4. beta-Cryptoxanthin => Zeaxanthin. Reaction R07559. No gene is listed for this step.

[Further reactions]
  Prephytoene diphosphate => 15-cis-Phytoene. Prephytoene diphosphate <=> all-trans-Phytoene + Diphosphate (R07270, EC 2.5.1.32). Catalysed by 15-cis-phytoene synthase: FV141_01760.
  gamma-Carotene => Chlorobactene. gamma-Carotene + 2 Acceptor <=> Chlorobactene + 2 Reduced acceptor (R07541, EC 1.3.99.39). Catalysed by carotenoid phi-ring synthase / carotenoid chi-ring synthase: FV141_01780.
  beta-Carotene => beta-Isorenieratene. beta-Carotene + 2 Acceptor <=> beta-Isorenieratene + 2 Reduced acceptor (R07857, EC 1.3.99.39). Catalysed by carotenoid phi-ring synthase / carotenoid chi-ring synthase: FV141_01780.
  beta-Isorenieratene => Isorenieratene. beta-Isorenieratene + 2 Acceptor <=> Isorenieratene + 2 Reduced acceptor (R07858, EC 1.3.99.39). Catalysed by carotenoid phi-ring synthase / carotenoid chi-ring synthase: FV141_01780.

This pathway is Carotenoid biosynthesis - Dermacoccus abyssi.
KEGG pathway day00906
Class: Metabolism > Metabolism of terpenoids and polyketides

[Modules complete in this genome]
  Lycopene biosynthesis, geranylgeranyl-PP => lycopene (M00097)
